Organism: Bacteroides salyersiae CL02T12C01. Proteins placed by automatic annotation (unreviewed entries).

Sub-pathway: CMP-3-deoxy-D-manno-octulosonate from 3-deoxy-D-manno-octulosonate and CTP
Step 1 of 1: 3-deoxy-manno-octulosonate cytidylyltransferase (EC 2.7.7.38). Genes: kdsB (HMPREF1071_02966, I8YD70)
  3-deoxy-alpha-D-manno-oct-2-ulosonate + CTP = CMP-3-deoxy-beta-D-manno-octulosonate + diphosphate [RHEA:23448]

Pathway: CMP-3-deoxy-D-manno-octulosonate biosynthesis (nucleotide-sugar biosynthesis) in Bacteroides salyersiae CL02T12C01.
